Carbohydrate-active enzymes of one genome, by CAZy family (locus or protein name [GenBank protein]).
Glycoside Hydrolases (GH) in 64 proteins; GlycosylTransferases (GT) in 47 proteins; Carbohydrate Esterases (CE) in 4 proteins; Carbohydrate-Binding Modules (CBM) in 10 proteins

GH1 (5): F384_15985 [AKE59951.1]; F384_13750 [AKE59546.1]; F384_22790 [AKE61187.1]; F384_20000 [AKE60681.1]; F384_14770 [AKE59729.1]
GH2 (2): F384_24620 (EbgA) [AKE61529.1]; F384_01450 (LacZ) [AKE57900.1]
GH3 (2): F384_05490 [AKE58635.1]; F384_11380 [AKE59141.1]
GH4 (2): F384_05980 [AKE58727.1]; F384_19855 [AKE60657.1]
GH5 (1): F384_03890 [AKE58344.1]
GH8 (1): F384_19135 [AKE60524.1]
GH13 (3): cytoplasmic α-amylase [AGE94147.1]; F384_19370 (MalS) [AKE60568.1]; F384_24450 [AKE61496.1]
GH18 (1): F384_05785 [AKE58689.1]
GH18+CBM5+CBM5 (1): F384_04120 [AKE58387.1]
GH19 (4): F384_11175 [AKE59108.1]; F384_11220 (fragment) [AKE61925.1]; F384_10720 [AKE59024.1]; F384_22540 [AKE61143.1]
GH19+CBM73 (1): F384_04130 [AKE58389.1]
GH23 (5): murein transglycosylase E [AGE94329.1]; F384_14050 [AKE59604.1]; F384_04125 [AKE58388.1]; F384_26045 [AKE61789.1]; F384_25805 (MltC) [AKE61742.1]
GH23+CBM50+CBM50 (1): F384_01090 (MltD) [AKE57836.1]
GH24 (1): F384_21385 [AKE60936.1]
GH28 (1): F384_00700 [AKE57765.1]
GH31 (2): F384_20975 [AKE60857.1]; F384_19870 [AKE60660.1]
GH37 (2): trehalase [AGE94334.1]; F384_19060 (TreF) [AKE60509.1]
GH43 (1): F384_00555 [AKE57740.1]
GH43+CBM91 (1): F384_16495 [AKE60044.1]
GH63 (1): F384_24600 [AKE61525.1]
GH73 (1): F384_05355 (FlgJ) [AKE58608.1]
GH77 (1): F384_18540 (MalQ) [AKE60414.1]
GH88 (3): F384_01330 [AKE57880.1]; F384_10005 [AKE58954.1]; F384_25105 [AKE61614.1]
GH102 (1): F384_15250 (MltA) [AKE59821.1]
GH103 (1): F384_14695 [AKE59714.1]
GH105 (1): ORF [AGE94213.1]
GH127 (1): F384_17815 [AKE61986.1]
GH154 (1): F384_25095 [AKE61612.1]
GH186 (2): F384_05200 (MdoG) [AKE58581.1]; F384_07515 (MdoD) [AGE94535.1]
GHnc (11): F384_23300 [AKE61284.1]; F384_26390 [AKE62102.1]; F384_20090 [AKE60699.1]; F384_19365 [AKE60567.1]; F384_23270 [AKE61279.1]; F384_25445 [AKE61676.1]; F384_10125 [AKE58973.1]; F384_16795 [AKE60092.1]; F384_09775 (fragment) [AKE58920.1]; F384_25475 [AKE61680.1]; F384_05440 [AKE58625.1]
GT2 (9): F384_11760 [AKE59213.1]; F384_18890 [AKE60479.1]; F384_19145 (BcsA) [AKE60526.1]; F384_19540 [AKE60601.1]; F384_12070 [AKE59273.1]; F384_11055 [AKE59085.1]; F384_05205 [AKE58582.1]; F384_11075 [AKE59089.1]; F384_15770 [AKE59911.1]
GT4 (10): F384_11000 [AKE59074.1]; F384_10960 [AKE59067.1]; F384_15780 [AKE59913.1]; F384_19615 [AKE60616.1]; F384_15775 [AKE59912.1]; F384_03810 [AKE58329.1]; F384_19600 [AKE60613.1]; F384_10965 [AKE61923.1]; F384_11030 [AKE59080.1]; F384_10940 [AKE61921.1]
GT5 (1): F384_18640 (GlgA) [AKE60433.1]
GT8 (2): F384_19590 [AKE60611.1]; F384_19595 [AKE60612.1]
GT9 (4): F384_19565 [AKE60606.1]; F384_19620 [AKE61999.1]; F384_19575 [AKE60608.1]; F384_19560 [AKE60605.1]
GT19 (1): F384_00945 (LpxB) [AKE57813.1]
GT20 (1): trehalose-6-phosphate synthase [AGE94184.1]
GT26 (1): F384_20605 [AKE60793.1]
GT28 (1): F384_00455 (MurG) [AKE57720.1]
GT30 (1): F384_19625 [AKE60617.1]
GT35 (2): F384_18635 [AKE60432.1]; F384_18545 [AKE60415.1]
GT51 (4): F384_13850 [AKE59565.1]; F384_17665 (MtgA) [AKE60250.1]; F384_18445 (MrcA) [AKE60395.1]; F384_00790 (MrcB) [AKE57783.1]
GT52 (1): F384_19605 [AKE60614.1]
GT56 (1): F384_20595 [AKE60791.1]
GT73 (1): F384_19580 [AKE60609.1]
GT83 (1): F384_12085 (ArnT) [AKE59276.1]
GT119 (2): F384_00450 [AKE57719.1]; F384_02815 [AKE58154.1]
GT120 (1): F384_20600 [AKE60792.1]
GT121 (1): F384_19570 [AKE60607.1]
GTnc (2): F384_10685 [AKE59018.1]; F384_11065 [AKE59087.1]
CE8 (1): F384_03500 [AKE58269.1]
CE9 (2): F384_17260 [AKE60173.1]; F384_02975 (NagA) [AKE58178.1]
CE11 (1): F384_00485 (LpxC) [AKE57726.1]
CBM34+GH13 (1): F384_01675 [AKE57941.1]
CBM48+GH13 (2): F384_18650 [AKE60435.1]; F384_18655 [AKE60436.1]
CBM50 (3): ORF [AGE94237.1]; F384_14930 (NlpD) [AKE59760.1]; F384_15815 [AKE59918.1]

This is Citrobacter amalonaticus Y19.